Glycerophospholipid metabolism in Lactococcus protaetiae

Class: Membrane lipid metabolism. Proteins placed by automatic annotation (unreviewed entries).

Member: glycerol-3-phosphate dehydrogenase [NAD(P)(+)] (EC 1.1.1.94); glycerol-3-phosphate dehydrogenase (NAD(+)) (EC 1.1.1.8). Genes: gpsA (FLP15_08160, A0A514Z957)
  sn-glycerol 3-phosphate + NAD(+) = dihydroxyacetone phosphate + NADH + H(+) [RHEA:11092]
  sn-glycerol 3-phosphate + NADP(+) = dihydroxyacetone phosphate + NADPH + H(+) [RHEA:11096]
